Pathway: cAMP signaling pathway - Panthera leo (lion)
KEGG pathway plez04024
Organism: Panthera leo (lion) (Eukaryotes > Animals > Mammals > Carnivora)
Derived from the reference map by orthology, which does not show that the pathway is active here.
Class: Environmental Information Processing > Signal transduction

## Interactions and regulation (reference wiring, genes placed by orthology)
* Prostaglandin I2 activates ADRB1 group (ADRB1, ADRB2, DRD1, DRD5, HTR4, HTR6, PTGER2, ADCYAP1R1, CRHR1, CRHR2, LHCGR, TSHR, MC2R, GLP1R, FSHR, GIPR, NPR1).
* ADRB1 group activates GNAS/122215360 [GNAS].
* GNAS/122215360 [GNAS] activates ADCY1 group (ADCY1, ADCY2, ADCY3, ADCY4, ADCY5, ADCY6, ADCY7, ADCY8, ADCY9).
* ADCY1 group activates 3',5'-Cyclic AMP.
* 3',5'-Cyclic AMP activates HCN2/HCN4, CNGA1 group (CNGA1, CNGA3, CNGA4, CNGB1, CNGB3), RAPGEF3/RAPGEF4, PRKACA/PRKACB and POPDC1/POPDC2/POPDC3.
* RAPGEF3/RAPGEF4 activates RRAS/RRAS2, MAPK8/MAPK9/MAPK10 and RAP1A/RAP1B.
* RRAS/RRAS2 activates PLD2/PLD1 and 122201660 [PLCE].
* 122201660 [PLCE] activates Diacylglycerol and D-myo-Inositol 1,4,5-trisphosphate.
* PLD2/PLD1 activates Phosphatidate.
* RAP1A/RAP1B activates 122201660 [PLCE], TIAM1, VAV2/VAV1/VAV3, ARAP3, AFDN, PIK3CA group (PIK3CA, PIK3CD, PIK3CB, PIK3R2, PIK3R1, 122226940 [PIK3R1_2_3]), BRAF and RAF1.
* VAV2/VAV1/VAV3 activates RAC1/RAC2/RAC3.
* RAC1/RAC2/RAC3 activates PAK1.
* TIAM1 activates RAC1/RAC2/RAC3.
* ARAP3 inhibits RHOA.
* BRAF activates MAP2K1/MAP2K2 by phosphorylation.
* MAP2K1/MAP2K2 activates MAPK1/MAPK3 by phosphorylation.
* MAPK1/MAPK3 activates CREB1 group (CREB1, CREB3L1, CREB3, CREB3L4, CREB3L2, CREB3L3, CREB5) by phosphorylation.
* CREB1 group induces expression of BDNF, FOS and JUN.
* RAF1 activates MAP2K1/MAP2K2 by phosphorylation.
* PIK3CA group indirectly activates AKT2/AKT3/AKT1.
* PRKACA/PRKACB activates SOX9 and ORAI1.
* PRKACA/PRKACB inhibits BAD, RHOA, NFATC1, GLI3 and RAF1 by phosphorylation.
* PRKACA/PRKACB activates PPP1R1B, the complex of CREBBP/EP300 + CREB1 group, the complex of NFKB1/RELA + NFKBIA, PPARA, PLN, RYR2, GRIN1 group (GRIN1, GRIN2A, GRIN2B, GRIN2C, GRIN2D, GRIN3A, GRIN3B), GRIA1/GRIA2/GRIA4, CFTR, FXYD1, SLC9A1, ATP2B2/ATP2B4/ATP2B1, CACNA1C/CACNA1D/CACNA1S, PDE3A group (PDE3A, PDE3B, PDE4C, PDE4D, PDE4B, PDE10A, 122213954 [PDE4]), LIPE and TNNI3 by phosphorylation.
* PPP1R1B inhibits PPP1CA/PPP1CC/PPP1CB.
* PPP1CA/PPP1CC/PPP1CB inhibits CREB1 group.
* GLI3 induces expression of GLI1, PTCH1 and HHIP.
* NFATC1 induces expression of F2R.
* PPARA induces expression of ACOX1/ACOX3.
* SOX9 induces expression of AMH.
* RHOA activates ROCK1/ROCK2.
* ROCK1/ROCK2 inhibits PPP1R12A by phosphorylation.
* PPP1R12A inhibits MYL9 by dephosphorylation.
* FXYD1 binds ATP1A3 group (ATP1A3, ATP1A4, ATP1A1, ATP1B2, ATP1B1, ATP1B3, 122212464 [ATP1A], 122200425 [FXYD2]).
* POPDC1/POPDC2/POPDC3 binds KCNK2.
* Oleoylethanolamide activates ADRB1 group.
* L-Adrenaline activates ADRB1 group and ADRB2 group (ADRB2, HTR1A, HTR1E, HTR1B, HTR1D, HTR1F, CHRM1, CHRM2, DRD2, GABBR2, GABBR1, ADORA1, EDNRA, NPY1R, SSTR1, SSTR2, SSTR5, HCAR1, HCAR2, FFAR2, SUCNR1, PTGER3, OXTR, GHSR, 122208231 [FFAR2]).
* ADRB2 group activates GNAI1/GNAI2/GNAI3.
* GNAI1/GNAI2/GNAI3 inhibits ADCY1 group.
* VIP activates ADRB1 group.
* GCG activates ADRB1 group.
* GPHA2/GPHB5 activates ADRB1 group.
* L-Noradrenaline activates ADRB1 group and ADRB2 group.
* CGA/TSHB activates ADRB1 group.
* GIP activates ADRB1 group.
* NPPA activates ADRB1 group.
* CRH activates ADRB1 group.
* CGA/122200557 [FSHB] activates ADRB1 group.
* ADCYAP1 activates ADRB1 group.
* POMC activates ADRB1 group.
* CGA/LHB activates ADRB1 group.
* Serotonin activates ADRB1 group and ADRB2 group.
* Dopamine activates ADRB1 group and ADRB2 group.
* 3-Hydroxyoctanoate activates ADRB2 group.
* 4-Aminobutanoate activates ADRB2 group.
* EDN1/EDN3 activates ADRB2 group.
* (S)-Lactate activates ADRB2 group.
* SST activates ADRB2 group.
* Adenosine activates ADRB1 group and ADRB2 group.
* Acetylcholine activates ADRB2 group.
* (R)-3-Hydroxybutanoate activates ADRB2 group.
* Succinate activates ADRB2 group.
* Prostaglandin E2 activates ADRB1 group and ADRB2 group.
* NPY activates ADRB2 group.
* GHRL activates ADRB2 group.
* OXT activates ADRB2 group.
* Calcium cation activates CALM3 group (CALM3, CALM2, CALML4, CALM1, CALML6, 122216964 [CALM], 122223822 [CALM], 122225490 [CALM]).
* CALM3 group activates ADCY1 group.
* CAMK2G group (CAMK2G, CAMK2B, CAMK2D, CAMK2A, CAMK4) inhibits ADCY1 group.
* CAMK2G group inhibits PDE3A group by phosphorylation.
* NFKB1/RELA induces expression of AMH.

## Genes
* ACOX1 (122207307): acyl-CoA oxidase [K00232; EC 1.3.3.6]
* ACOX3 (122218662): acyl-CoA oxidase [K00232; EC 1.3.3.6]
* PIK3CA (122198690): phosphatidylinositol-4,5-bisphosphate 3-kinase catalytic subunit alpha/beta/delta [K00922; EC 2.7.1.153]
* PIK3CD (122227659): phosphatidylinositol-4,5-bisphosphate 3-kinase catalytic subunit alpha/beta/delta [K00922; EC 2.7.1.153]
* PIK3CB (122229483): phosphatidylinositol-4,5-bisphosphate 3-kinase catalytic subunit alpha/beta/delta [K00922; EC 2.7.1.153]
* PLD2 (122206754): phospholipase D1/2 [K01115; EC 3.1.4.4]
* PLD1 (122229762): phospholipase D1/2 [K01115; EC 3.1.4.4]
* 122200425: sodium/potassium-transporting ATPase subunit gamma (FXYD domain-containing ion transport regulator 2) [K01538]
* ATP1A3 (122208693): sodium/potassium-transporting ATPase subunit alpha [K01539; EC 7.2.2.13]
* ATP1A4 (122212463): sodium/potassium-transporting ATPase subunit alpha [K01539; EC 7.2.2.13]
* 122212464: sodium/potassium-transporting ATPase subunit alpha [K01539; EC 7.2.2.13]
* ATP1A1 (122228510): sodium/potassium-transporting ATPase subunit alpha [K01539; EC 7.2.2.13]
* ATP1B2 (122207138): sodium/potassium-transporting ATPase subunit beta [K01540]
* ATP1B1 (122212221): sodium/potassium-transporting ATPase subunit beta [K01540]
* ATP1B3 (122229487): sodium/potassium-transporting ATPase subunit beta [K01540]
* BAD (122200085): Bcl-2-antagonist of cell death [K02158]
* CALM3 (122208325): calmodulin [K02183]
* CALM2 (122216025): calmodulin [K02183]
* 122216964: calmodulin [K02183]
* CALML4 (122221873): calmodulin [K02183]
* CALM1 (122223048): calmodulin [K02183]
* 122223822: calmodulin [K02183]
* 122225490: calmodulin [K02183]
* CALML6 (122227324): calmodulin [K02183]
* NFKB1 (122218004): nuclear factor NF-kappa-B p105 subunit [K02580]
* PIK3R2 (122214173): phosphoinositide-3-kinase regulatory subunit alpha/beta/delta [K02649]
* PIK3R1 (122220865): phosphoinositide-3-kinase regulatory subunit alpha/beta/delta [K02649]
* 122226940: phosphoinositide-3-kinase regulatory subunit alpha/beta/delta [K02649]
* F2R (122221839): coagulation factor II (thrombin) receptor [K03914]
* CHRM1 (122201001): muscarinic acetylcholine receptor M1 [K04129]
* CHRM2 (122213560): muscarinic acetylcholine receptor M2 [K04130]
* ADRB1 (122202285): adrenergic receptor beta-1 [K04141]
* ADRB2 (122226515): adrenergic receptor beta-2 [K04142]
* DRD1 (122201332): dopamine receptor D1 [K04144]
* DRD2 (122200445): dopamine receptor D2 [K04145]
* HTR1A (122200659): 5-hydroxytryptamine receptor 1 [K04153]
* HTR1E (122219092): 5-hydroxytryptamine receptor 1 [K04153]
* HTR1B (122220103): 5-hydroxytryptamine receptor 1 [K04153]
* HTR1D (122227260): 5-hydroxytryptamine receptor 1 [K04153]
* HTR1F (122230016): 5-hydroxytryptamine receptor 1 [K04153]
* HTR4 (122198407): 5-hydroxytryptamine receptor 4 [K04160]
* HTR6 (122227633): 5-hydroxytryptamine receptor 6 [K04162]
* EDNRA (122217808): endothelin receptor type A [K04197]
* MC2R (122203760): melanocortin 2 receptor [K04200]
* NPY1R (122217740): neuropeptide Y receptor type 1 [K04204]
* SSTR1 (122221306): somatostatin receptor 1 [K04217]
* SSTR2 (122207404): somatostatin receptor 2 [K04218]
* SSTR5 (122210189): somatostatin receptor 5 [K04221]
* OXTR (122203329): oxytocin receptor [K04229]
* FSHR (122216041): follicle stimulating hormone receptor [K04247]
* LHCGR (122216037): lutropin-choriogonadotropic hormone receptor [K04248]
* TSHR (122223003): thyrotropin receptor [K04249]
* PTGER2 (122222705): prostaglandin E receptor 2 [K04259]
* PTGER3 (122227564): prostaglandin E receptor 3 [K04260]
* ADORA1 (122212241): adenosine receptor A1 [K04265]
* GHSR (122198630): growth hormone secretagogue receptor [K04284]
* 122208231: free fatty acid receptor 2 [K04328]
* FFAR2 (122208236): free fatty acid receptor 2 [K04328]
* PRKACA (122214051): protein kinase A [K04345; EC 2.7.11.11]
* PRKACB (122227724): protein kinase A [K04345; EC 2.7.11.11]
* RAPGEF4 (122226250): Rap guanine nucleotide exchange factor 4 [K04351]
* RAP1A (122228387): Ras-related protein Rap-1A [K04353]
* BDNF (122199813): brain-derived neurotrophic factor [K04355]
* BRAF (122212673): B-Raf proto-oncogene serine/threonine-protein kinase [K04365; EC 2.7.11.1]
* RAF1 (122203952): RAF proto-oncogene serine/threonine-protein kinase [K04366; EC 2.7.11.1]
* MAP2K1 (122221892): mitogen-activated protein kinase kinase 1 [K04368; EC 2.7.12.2]
* MAP2K2 (122213780): mitogen-activated protein kinase kinase 2 [K04369; EC 2.7.12.2]
* MAPK1 (122203763): mitogen-activated protein kinase 1/3 [K04371; EC 2.7.11.24]
* MAPK3 (122209715): mitogen-activated protein kinase 1/3 [K04371; EC 2.7.11.24]
* FOS (122222954): proto-oncogene protein c-fos [K04379]
* RAC1 (122210076): Ras-related C3 botulinum toxin substrate 1 [K04392]
* PAK1 (122201082): p21-activated kinase 1 [K04409; EC 2.7.11.1]
* MAPK8 (122202777): mitogen-activated protein kinase 8/9/10 (c-Jun N-terminal kinase) [K04440; EC 2.7.11.24]
* MAPK9 (122216097): mitogen-activated protein kinase 8/9/10 (c-Jun N-terminal kinase) [K04440; EC 2.7.11.24]
* MAPK10 (122218073): mitogen-activated protein kinase 8/9/10 (c-Jun N-terminal kinase) [K04440; EC 2.7.11.24]
* NFATC1 (122203218): nuclear factor of activated T-cells, cytoplasmic 1 [K04446]
* JUN (122227677): transcription factor AP-1 [K04448]
* AKT2 (122209105): RAC serine/threonine-protein kinase [K04456; EC 2.7.11.1]
* AKT3 (122212478): RAC serine/threonine-protein kinase [K04456; EC 2.7.11.1]
* AKT1 (122223188): RAC serine/threonine-protein kinase [K04456; EC 2.7.11.1]
* CREBBP (122209604): E1A/CREB-binding protein [K04498; EC 2.3.1.48]
* EP300 (122225168): E1A/CREB-binding protein [K04498; EC 2.3.1.48]
* RHOA (122214341): Ras homolog gene family, member A [K04513]
* ROCK1 (122203376): Rho-associated protein kinase 1 [K04514; EC 2.7.11.39]
* CAMK2G (122202005): calcium/calmodulin-dependent protein kinase (CaM kinase) II [K04515; EC 2.7.11.17]
* CAMK2B (122205065): calcium/calmodulin-dependent protein kinase (CaM kinase) II [K04515; EC 2.7.11.17]
* CAMK2D (122217937): calcium/calmodulin-dependent protein kinase (CaM kinase) II [K04515; EC 2.7.11.17]
* CAMK2A (122226322): calcium/calmodulin-dependent protein kinase (CaM kinase) II [K04515; EC 2.7.11.17]
* CRHR1 (122206998): corticotropin releasing hormone receptor 1 [K04578]
* CRHR2 (122209526): corticotropin releasing hormone receptor 2 [K04579]
* GIPR (122208042): gastric inhibitory polypeptide receptor [K04580]
* GLP1R (122219868): glucagon-like peptide 1 receptor [K04581]
* ADCYAP1R1 (122209545): pituitary adenylate cyclase-activating polypeptide type I receptor [K04587]
* GABBR2 (122204568): gamma-aminobutyric acid type B receptor [K04615]
* GABBR1 (122219317): gamma-aminobutyric acid type B receptor [K04615]
* GNAI1 (122206866): guanine nucleotide-binding protein G(i) subunit alpha [K04630]
* GNAI2 (122214373): guanine nucleotide-binding protein G(i) subunit alpha [K04630]
* GNAI3 (122228292): guanine nucleotide-binding protein G(i) subunit alpha [K04630]
* GNAS (122215356): guanine nucleotide-binding protein G(s) subunit alpha [K04632]
* 122215360: guanine nucleotide-binding protein G(s) subunit alpha [K04632]
* AMH (122213712): anti-mullerian hormone [K04665]
* NFKBIA (122222464): NF-kappa-B inhibitor alpha [K04734]
* RELA (122199286): transcription factor p65 [K04735]
* CACNA1C (122224071): voltage-dependent calcium channel L type alpha-1C [K04850]
* CACNA1D (122213106): voltage-dependent calcium channel L type alpha-1D [K04851]
* CACNA1S (122212066): voltage-dependent calcium channel L type alpha-1S [K04857]
* KCNK2 (122212255): potassium channel subfamily K member 2 [K04913]
* CNGA1 (122217168): cyclic nucleotide gated channel alpha 1 [K04948]
* CNGA3 (122215964): cyclic nucleotide gated channel alpha 3 [K04950]
* CNGA4 (122200777): cyclic nucleotide gated channel alpha 4 [K04951]
* CNGB1 (122207738): cyclic nucleotide gated channel beta 1 [K04952]
* CNGB3 (122211133): cyclic nucleotide gated channel beta 3 [K04953]
* HCN2 (122213652): hyperpolarization activated cyclic nucleotide-gated potassium channel 2 [K04955]
* HCN4 (122221820): hyperpolarization activated cyclic nucleotide-gated potassium channel 4 [K04957]
* RYR2 (122201785): ryanodine receptor 2 [K04962]
* CFTR (122210280): cystic fibrosis transmembrane conductance regulator [K05031; EC 5.6.1.6]
* GRIA1 (122201657): glutamate receptor 1 [K05197]
* GRIA2 (122216951): glutamate receptor 2 [K05198]
* GRIA4 (122200292): glutamate receptor 4 [K05200]
* GRIN1 (122205317): glutamate receptor ionotropic, NMDA 1 [K05208]
* GRIN2A (122209435): glutamate receptor ionotropic, NMDA 2A [K05209]
* GRIN2B (122224274): glutamate receptor ionotropic, NMDA 2B [K05210]
* GRIN2C (122206258): glutamate receptor ionotropic, NMDA 2C [K05211]
* GRIN2D (122208771): glutamate receptor ionotropic, NMDA 2D [K05212]
* GRIN3A (122204792): glutamate receptor ionotropic, NMDA 3A [K05213]
* GRIN3B (122213665): glutamate receptor ionotropic, NMDA 3B [K05214]
* EDN3 (122215347): endothelin-3 [K05227]
* POMC (122215271): proopiomelanocortin [K05228]
* NPY (122213503): neuropeptide Y [K05232]
* SST (122198742): somatostatin [K05237]
* OXT (122214950): oxytocin-neurophysin 1 [K05243]
* 122200557: follitropin subunit beta [K05250]
* TSHB (122227258): thyrotropin subunit beta [K05251]
* GHRL (122203744): ghrelin [K05254]
* CRH (122210499): corticotropin-releasing hormone [K05256]
* GIP (122207197): gastric inhibitory polypeptide [K05258]
* GCG (122228204): glucagon [K05259]
* ADCYAP1 (122203569): pituitary adenylate cyclase-activating polypeptide [K05262]
* VIP (122219211): vasoactive intestinal peptide [K05264]
* ABCC4 (122214257): ATP-binding cassette, subfamily C (CFTR/MRP), member 4 [K05673]
* AFDN (122220605): afadin [K05702]
* VAV2 (122204463): guanine nucleotide exchange factor VAV [K05730]
* VAV1 (122213854): guanine nucleotide exchange factor VAV [K05730]
* VAV3 (122228240): guanine nucleotide exchange factor VAV [K05730]
* TIAM1 (122229758): T-lymphoma invasion and metastasis-inducing protein 1 [K05731]
* SLC9A1 (122225811): solute carrier family 9 (sodium/hydrogen exchanger), member 1 [K05742]
* DRD5 (122217253): dopamine receptor D5 [K05840]
* ATP2B2 (122203754): P-type Ca2+ transporter type 2B [K05850; EC 7.2.2.10]
* ATP2B4 (122212384): P-type Ca2+ transporter type 2B [K05850; EC 7.2.2.10]
* ATP2B1 (122224899): P-type Ca2+ transporter type 2B [K05850; EC 7.2.2.10]
* PLN (122220332): phospholamban [K05852]
* ATP2A2 (122203752): P-type Ca2+ transporter type 2A [K05853; EC 7.2.2.10]
* ATP2A3 (122206066): P-type Ca2+ transporter type 2A [K05853; EC 7.2.2.10]
* ATP2A1 (122209407): P-type Ca2+ transporter type 2A [K05853; EC 7.2.2.10]
* 122201660: phosphatidylinositol phospholipase C, epsilon [K05860; EC 3.1.4.11]
* CAMK4 (122223962): calcium/calmodulin-dependent protein kinase IV [K05869; EC 2.7.11.17]
* CREB1 (122226550): cyclic AMP-responsive element-binding protein 1 [K05870]
* PTCH1 (122204940): patched 1 [K06225]
* GLI3 (122205800): zinc finger protein GLI3 [K06230]
* HHIP (122217824): hedgehog interacting protein [K06231]
* PPP1CA (122199565): (RefSeq) serine/threonine-protein phosphatase PP1-alpha catalytic subunit [K06269; EC 3.1.3.16]
* PPP1CC (122203189): (RefSeq) serine/threonine-protein phosphatase PP1-gamma catalytic subunit [K06269; EC 3.1.3.16]
* PPP1CB (122216474): (RefSeq) serine/threonine-protein phosphatase PP1-beta catalytic subunit [K06269; EC 3.1.3.16]
* PPP1R12A (122224860): protein phosphatase 1 regulatory subunit 12A [K06270]
* LIPE (122207591): hormone-sensitive lipase [K07188; EC 3.1.1.79]
* PPARA (122225260): peroxisome proliferator-activated receptor alpha [K07294]
* RRAS (122208739): Ras-related protein R-Ras [K07829]
* RRAS2 (122199216): Ras-related protein R-Ras2 [K07830]
* RAP1B (122224810): Ras-related protein Rap-1B [K07836]
* RAC2 (122225095): Ras-related C3 botulinum toxin substrate 2 [K07860]
* RAC3 (122206155): Ras-related C3 botulinum toxin substrate 3 [K07861]
* RAPGEF3 (122224470): Rap guanine nucleotide exchange factor 3 [K08014]
* ADCY1 (122205274): adenylate cyclase 1 [K08041; EC 4.6.1.1]
* ADCY2 (122228354): adenylate cyclase 2 [K08042; EC 4.6.1.1]
* ADCY3 (122216552): adenylate cyclase 3 [K08043; EC 4.6.1.1]
* ADCY4 (122222398): adenylate cyclase 4 [K08044; EC 4.6.1.1]
* ADCY5 (122198936): adenylate cyclase 5 [K08045; EC 4.6.1.1]
* ADCY6 (122224489): adenylate cyclase 6 [K08046; EC 4.6.1.1]
* ADCY7 (122207782): adenylate cyclase 7 [K08047; EC 4.6.1.1]
* ADCY8 (122210738): adenylate cyclase 8 [K08048; EC 4.6.1.1]
* ADCY9 (122210318): adenylate cyclase 9 [K08049; EC 4.6.1.1]
* HCAR1 (122203473): hydroxycarboxylic acid receptor 1 [K08401]
* HCAR2 (122203935): hydroxycarboxylic acid receptor 2/3 [K08402]
* LHB (122208885): lutropin subunit beta [K08521]
* CGA (122219093): glycoprotein hormones alpha chain [K08522]
* CREB5 (122209186): cyclic AMP-responsive element-binding protein 5 [K09047]
* CREB3L1 (122200155): cyclic AMP-responsive element-binding protein 3 [K09048]
* CREB3 (122204981): cyclic AMP-responsive element-binding protein 3 [K09048]
* CREB3L4 (122211899): cyclic AMP-responsive element-binding protein 3 [K09048]
* CREB3L2 (122212132): cyclic AMP-responsive element-binding protein 3 [K09048]
* CREB3L3 (122213267): cyclic AMP-responsive element-binding protein 3 [K09048]
* SUCNR1 (122230013): succinate receptor 1 [K10042]
* TNNI3 (122208075): (RefSeq) troponin I, cardiac muscle [K12044]
* NPR1 (122211573): atrial natriuretic peptide receptor 1 [K12323; EC 4.6.1.2]
* NPPA (122227486): natriuretic peptide A [K12334]
* ARAP3 (122219491): Arf-GAP with Rho-GAP domain, ANK repeat and PH domain-containing protein 3 [K12490]
* MYL9 (122215590): (RefSeq) myosin regulatory light polypeptide 9 [K12755]
* 122213954: cAMP-specific phosphodiesterase 4 [K13293; EC 3.1.4.53]
* PDE4C (122214175): cAMP-specific phosphodiesterase 4 [K13293; EC 3.1.4.53]
* PDE4D (122220261): cAMP-specific phosphodiesterase 4 [K13293; EC 3.1.4.53]
* PDE4B (122227491): cAMP-specific phosphodiesterase 4 [K13293; EC 3.1.4.53]
* PDE3B (122199529): cGMP-inhibited 3',5'-cyclic phosphodiesterase B [K13296; EC 3.1.4.17]
* FXYD1 (122208261): FXYD domain-containing ion transport regulator 1 [K13360]
* PPP1R1B (122206047): protein phosphatase 1 regulatory subunit 1B [K15494]
* ORAI1 (122203681): calcium release-activated calcium channel protein 1 [K16056]
* EDN1 (122219558): endothelin-1 [K16366]
* GLI1 (122224734): zinc finger protein GLI1 [K16797]
* ROCK2 (122216616): Rho-associated protein kinase 2 [K17388; EC 2.7.11.39]
* SOX9 (122206722): transcription factor SOX9 (SOX group E) [K18435]
* PDE10A (122220588): cAMP and cAMP-inhibited cGMP 3',5'-cyclic phosphodiesterase 10 [K18438; EC 3.1.4.17, 3.1.4.35]
* PDE3A (122224305): cGMP-inhibited 3',5'-cyclic phosphodiesterase A [K19021; EC 3.1.4.17]
* POPDC1 (122219122): blood vessel epicardial substance [K21108]
* GPHA2 (122200327): glycoprotein hormone alpha-2 [K25483]
* GPHB5 (122221361): glycoprotein hormone beta-5 [K25484]
* POPDC2 (122229935): popeye domain-containing protein 2 [K26206]
* POPDC3 (122219123): popeye domain-containing protein 3 [K26207]
